# Ucp1
Organism: Mus musculus (translated from human by orthology)
Identifier: P12242
Protein name: Mitochondrial brown fat uncoupling protein 1

Regulation collected from pathway and interaction resources:
- Signalling regulators without a cited paper, each activates Ucp1: Atp5f1a, Atp5f1d, Atp5f1e, Atp5po, Mtatp6 [KEGG-MEDICUS]; Ppara, Ppard, Rxra, Rxrb, Rxrg [Wang]
- Ppara (Peroxisome proliferator-activated receptor alpha) activates (majority of sources) or inhibits Ucp1 [ExTRI, GEREDB, KEGG, NTNU.Curated, RegNetwork, TRED, TRRUST, DoRothEA confidence A; PMID 10529360, 10873645, 11050084, 11875072, 19194461]
- Cebpa (CCAAT/enhancer-binding protein alpha) induces transcription of Ucp1 [ExTRI, NTNU.Curated, TFactS; PMID 12525499, 15762841, 9840461]
- Cebpb (CCAAT/enhancer-binding protein beta) induces transcription of Ucp1 [GEREDB, TFactS; PMID 15762841, 19491401]
- Cebpd (CCAAT/enhancer-binding protein delta) induces transcription of Ucp1 [TFactS; PMID 15762841]
- E2f4 (Transcription factor E2F4) regulates transcription of Ucp1 [HTRIdb; PMID 17531812]
- Egr1 (Early growth response protein 1) induces transcription of Ucp1 [ExTRI, NTNU.Curated; PMID 18780286]
- Foxa3 (Hepatocyte nuclear factor 3-gamma) represses transcription of Ucp1 [Pavlidis2021; PMID 25225406]
- Foxo1 (Forkhead box protein O1) represses transcription of Ucp1 [ExTRI, GEREDB, NTNU.Curated; PMID 18162510]
- Kdm3b (Lysine-specific demethylase 3B) induces transcription of Ucp1 [KEGG, SIGNOR; PMID 19194461]
- Myc (Myc proto-oncogene protein) induces transcription of Ucp1 [DoRothEA-A, HTRI, HTRIdb, RegNetwork, TRED, DoRothEA confidence A; PMID 12695333]
- Ppargc1a (Peroxisome proliferator-activated receptor gamma coactivator 1-alpha) induces transcription of Ucp1 [KEGG, NTNU.Curated; PMID 12807871]
- Rxra (Retinoic acid receptor RXR-alpha) induces transcription of Ucp1 [NTNU.Curated; PMID 11829740]
- Srf (Serum response factor) induces transcription of Ucp1 [ExTRI, NTNU.Curated; PMID 18780286]
- Vdr (Vitamin D3 receptor) induces transcription of Ucp1 [ExTRI, TRRUST, DoRothEA confidence D; PMID 23906633]
- Transcription factors without a cited paper, each regulates transcription of Ucp1: Creb1 [KEGG, RegNetwork, TRED, DoRothEA confidence A]
- Binding partners, no direction known: Atf2 [KEGG]; Atf4 [KEGG]; Creb3 [KEGG]; Ppargc1b [KEGG]; Rps6 [KEGG]